Organism: Lotus japonicus
Source: MapMan bin assignment (PLAZA 5.0)

Genes assigned to this bin (3):
- Lj3g0017411
- Lj4g0016114
- Lj4g0017001

MapMan bin: Multi-process regulation > Programmed Cell Death (PCD) system > PCD regulatory factor (ILP)
Identifier: 27.2.10
Parent bin: Multi-process regulation > Programmed Cell Death (PCD) system
